Ribosome biogenesis in eukaryotes - Frateuria edaphi
KEGG pathway fed03008
Organism: Frateuria edaphi (Prokaryotes > Bacteria > other Gammaproteobacteria > Frateuria)
Projected from a reference pathway through KEGG orthologs, so not all of it need apply to this organism.
Class: Genetic Information Processing > Translation

Ribosomes are the cellular factories responsible for making proteins. In eukaryotes, ribosome biogenesis involves the production and correct assembly of four rRNAs and about 80 ribosomal proteins. It requires hundreds of factors not present in the mature particle. In the absence of these proteins, ribosome biogenesis is stalled and cell growth is terminated even under optimal growth conditions. The primary pre-rRNA transcript is assembled into the 90S pre-ribosome, which contains both 40S and 60S assembly factors. Within this complex, the pre-rRNA is cleaved. pre-60S ribosomes are subjected to several sequential processing steps in the nucleoplasm involving numerous assembly intermediates before it is exported to the cytoplasm and matured into the 60S ribosomal subunit. The pre-40S ribosome is matured to the small ribosomal subunit in the cytoplasm by cleavage.

Genes:
  rnc (LQ772_09095): ribonuclease III [K03685; EC 3.1.26.3]
  orn (LQ772_08905): oligoribonuclease [K13288; EC 3.1.-.-]
  LQ772_09410: serine protein kinase RIO [K07178; EC 2.7.11.1]
